beta-Alanine metabolism - Halomonas sp. R57-5
KEGG pathway ham00410
Organism: Halomonas sp. R57-5 (Prokaryotes > Bacteria > other Gammaproteobacteria > Halomonas)
Projected from a reference pathway through KEGG orthologs, so not all of it need apply to this organism.
Class: Metabolism > Metabolism of other amino acids

[Pyrimidine degradation, uracil => beta-alanine, thymine => 3-aminoisobutanoate (module M00046, complete in this genome)]
Step 1: Uracil <=> 5,6-Dihydrouracil. 5,6-Dihydrouracil + NAD+ <=> Uracil + NADH + H+ (R00977, EC 1.3.1.1). Catalysed by dihydropyrimidine dehydrogenase (NAD+) subunit PreT: HALO0746; dihydropyrimidine dehydrogenase (NAD+) subunit PreA: HALO0745.
Step 2: 5,6-Dihydrouracil <=> 3-Ureidopropionate. 5,6-Dihydrouracil + H2O <=> 3-Ureidopropionate (R02269, EC 3.5.2.2). Catalysed by dihydropyrimidinase: HALO0747.
Step 3: 3-Ureidopropionate <=> beta-Alanine. 3-Ureidopropionate + H2O <=> beta-Alanine + CO2 + Ammonia (R00905, EC 3.5.1.6). Catalysed by beta-ureidopropionase: HALO0748; beta-ureidopropionase / N-carbamoyl-L-amino-acid hydrolase: HALO0694, HALO0710.
Step 4: New starting compound: Thymine => (R)-5,6-Dihydrothymine. (R)-5,6-Dihydrothymine + NAD+ <=> Thymine + NADH + H+ (R11026, EC 1.3.1.1). Catalysed by dihydropyrimidine dehydrogenase (NAD+) subunit PreT: HALO0746; dihydropyrimidine dehydrogenase (NAD+) subunit PreA: HALO0745.
Step 5: (R)-5,6-Dihydrothymine => (R)-3-Ureidoisobutyrate. (R)-5,6-Dihydrothymine + H2O <=> (R)-3-Ureidoisobutyrate (R03055, EC 3.5.2.2). Catalysed by dihydropyrimidinase: HALO0747.
Step 6: (R)-3-Ureidoisobutyrate => (R)-3-Amino-2-methylpropanoate. (R)-3-Ureidoisobutyrate + H2O <=> (R)-3-Amino-2-methylpropanoate + CO2 + Ammonia (R04666, EC 3.5.1.6). Catalysed by beta-ureidopropionase: HALO0748; beta-ureidopropionase / N-carbamoyl-L-amino-acid hydrolase: HALO0694, HALO0710.

[Further reactions]
* Propenoyl-CoA <=> 3-Hydroxypropionyl-CoA. 3-Hydroxypropionyl-CoA <=> Propenoyl-CoA + H2O (R03045, EC 4.2.1.17). Catalysed by 3-hydroxyacyl-CoA dehydrogenase / enoyl-CoA hydratase / 3-hydroxybutyryl-CoA epimerase / enoyl-CoA isomerase: HALO1935.
* 3-Oxopropanoate => Acetyl-CoA. 3-Oxopropanoate + CoA + NAD+ <=> Acetyl-CoA + CO2 + NADH + H+ (R00705, EC 1.2.1.18, 1.2.1.27). Catalysed by malonate-semialdehyde dehydrogenase (acetylating) / methylmalonate-semialdehyde dehydrogenase: HALO1369, HALO0577, HALO1495, HALO0699.
* 3-Oxopropanoate => Acetyl-CoA. 3-Oxopropanoate + CoA + NADP+ <=> Acetyl-CoA + CO2 + NADPH + H+ (R00706, EC 1.2.1.18). Catalysed by malonate-semialdehyde dehydrogenase (acetylating) / methylmalonate-semialdehyde dehydrogenase: HALO1369, HALO0577, HALO1495, HALO0699.
* 3-Oxopropanoate <=> beta-Alanine. L-Alanine + 3-Oxopropanoate <=> Pyruvate + beta-Alanine (R00907, EC 2.6.1.18). Catalysed by beta-alanine--pyruvate transaminase: HALO0698.
* beta-Alanine <=> 3-Oxopropanoate. beta-Alanine + 2-Oxoglutarate <=> 3-Oxopropanoate + L-Glutamate (R00908, EC 2.6.1.19, 2.6.1.55). Catalysed by 4-aminobutyrate aminotransferase / (S)-3-amino-2-methylpropionate transaminase / 5-aminovalerate transaminase: HALO3861, HALO0607, HALO0671; taurine---2-oxoglutarate transaminase: HALO0643.
* beta-Alanine => Pantothenate. ATP + (R)-Pantoate + beta-Alanine <=> AMP + Diphosphate + Pantothenate (R02473, EC 6.3.2.1). Catalysed by pantoate--beta-alanine ligase: HALO4194.
* L-Aspartate => beta-Alanine. L-Aspartate <=> beta-Alanine + CO2 (R00489, EC 4.1.1.11). Catalysed by aspartate 1-decarboxylase: HALO4195.
* Malonyl-CoA => Acetyl-CoA. Malonyl-CoA <=> Acetyl-CoA + CO2 (R00233, EC 4.1.1.9). Catalysed by malonyl-CoA decarboxylase: HALO0783.
* 3-Aminopropanal => beta-Alanine. 3-Aminopropanal + NAD+ + H2O <=> beta-Alanine + NADH + H+ (R00904, EC 1.2.1.3). Catalysed by aldehyde dehydrogenase (NAD+): HALO0617, HALO0639, HALO0036.
* 4-Aminobutyraldehyde => 4-Aminobutanoate. 4-Aminobutyraldehyde + NAD+ + H2O <=> 4-Aminobutanoate + NADH + H+ (R02549, EC 1.2.1.3). Catalysed by aldehyde dehydrogenase (NAD+): HALO0617, HALO0639, HALO0036.

[Modules complete in this genome]
* Pyrimidine degradation, uracil => beta-alanine, thymine => 3-aminoisobutanoate (M00046)
